# RNA processing > RNA modification > acetylation > adaptor protein

Organism: Gossypium hirsutum
Source: MapMan bin assignment (PLAZA 5.0)

Genes assigned to this bin (2):
- Gohir.D09G108300
- Gohir.A09G111700

Identifier: 16.5.9.2
Parent bin: RNA processing > RNA modification > acetylation
